A KEGG organism pathway
Organism: Halorubrum ezzemoulense (Prokaryotes > Archaea > Methanobacteriota > Halorubrum)
Derived from the reference map by orthology, which does not show that the pathway is active here.

Genes
- EO776_10685: phosphopyruvate hydratase [K01689; EC 4.2.1.11]
- EO776_01105: RNB domain-containing ribonuclease [K12573; EC 3.1.13.1]
- EO776_11980: ribonuclease J [K12574; EC 3.1.-.-]
- dnaK (EO776_04480): molecular chaperone DnaK [K04043]
- ppk1 (EO776_10665): polyphosphate kinase 1 [K00937; EC 2.7.4.1]

The pathway described above: RNA degradation - Halorubrum ezzemoulense
KEGG pathway hezz03018
Class: Genetic Information Processing > Folding, sorting and degradation
